# DNA damage response > base excision repair (BER) > apurinic/apyrimidinic (AP) endonuclease activities > AP-endonuclease (APE1)

Organism: Punica granatum
Source: MapMan bin assignment (PLAZA 5.0)

Genes assigned to this bin (1):
- PGR083G0032

Identifier: 14.5.10.1
Parent bin: DNA damage response > base excision repair (BER) > apurinic/apyrimidinic (AP) endonuclease activities
